A KEGG organism pathway
Organism: Asterias amurensis (Northern Pacific seastar) (Eukaryotes > Animals > other Deuterostomes > Echinoderms)
The steps and any description are KEGG's general ones. This genome's genes are matched to them by orthology.
Only part of this genome's gene assignments is listed here.

Genes:
* 139952468: ribonuclease P/MRP protein subunit POP1 [K01164; EC 3.1.26.5]
* 139945630: small subunit ribosomal RNA [K01979]
* 139945685: small subunit ribosomal RNA [K01979]
* 139945687: small subunit ribosomal RNA [K01979]
* 139945692: small subunit ribosomal RNA [K01979]
* 139935435: casein kinase II subunit alpha [K03097; EC 2.7.11.1]
* 139948042: casein kinase II subunit beta [K03115]
* 139935287: translation initiation factor 6 [K03264]
* 139938553: ribonuclease P/MRP protein subunit POP5 [K03537; EC 3.1.26.5]
* 139935101: ribonuclease P protein subunit POP4 [K03538; EC 3.1.26.5]
* 139940938: ribonuclease P/MRP protein subunit RPP1 [K03539; EC 3.1.26.5]
* 139948463: ribonuclease III [K03685; EC 3.1.26.3]
* 139937618: nucleolar GTP-binding protein [K06943]
* 139952221: RIO kinase 1 [K07178; EC 2.7.11.1]
* 139942365: RIO kinase 2 [K07179; EC 2.7.11.1]
* 139949952: 60S ribosomal export protein NMD3 [K07562]
* 139938642: GTP-binding nuclear protein Ran [K07936]
* 139945855: RNA 3'-terminal phosphate cyclase-like protein [K11108]
* 139953261: H/ACA ribonucleoprotein complex subunit 1 [K11128]
* 139940530: H/ACA ribonucleoprotein complex subunit 2 [K11129]
* 139945040: H/ACA ribonucleoprotein complex subunit 4 [K11131; EC 5.4.99.-]
* 139934607: RNA-binding protein NOB1 [K11883]
* 139950379: 5'-3' exoribonuclease 1 [K12618; EC 3.1.13.-]
* 139945599: 5'-3' exoribonuclease 2 [K12619; EC 3.1.13.-]
* 139944001: U4/U6 small nuclear ribonucleoprotein SNU13 [K12845]
* 139945829: oligoribonuclease [K13288; EC 3.1.-.-]
* 139948504: nuclear RNA export factor [K14284]
* 139935817: NTF2-related export protein 1/2 [K14285]
* 139934828: exportin-1 [K14290]
* 139953560: N-acetyltransferase 10 [K14521; EC 2.3.1.-]
* 139948761: ribonucleases P/MRP protein subunit RPP25 [K14525; EC 3.1.26.5]
* 139942115: ribonuclease P/MRP protein subunit RPP20 [K14527; EC 3.1.26.5]
* 139935199: ribonucleases P/MRP protein subunit RPP40 [K14530; EC 3.1.26.5]
* 139941698: ribosome assembly protein 1 [K14536; EC 3.6.5.-]
* 139952278: nuclear GTP-binding protein [K14537]
* 139954238: nuclear GTP-binding protein [K14538]
* 139950764: large subunit GTPase 1 [K14539; EC 3.6.1.-]
* 139942129: U3 small nucleolar RNA-associated protein 22 [K14544]
* 139944004: ribosomal RNA-processing protein 7 [K14545]
* 139940674: U3 small nucleolar RNA-associated protein 5 [K14546]
* 139935094: U3 small nucleolar RNA-associated protein 4 [K14548]
* 139942076: U3 small nucleolar RNA-associated protein 15 [K14549]
* 139946188: U3 small nucleolar RNA-associated protein 10 [K14550]
* 139949214: NET1-associated nuclear protein 1 (U3 small nucleolar RNA-associated protein 17) [K14552]
* 139935993: U3 small nucleolar RNA-associated protein 18 [K14553]
* 139946415: U3 small nucleolar RNA-associated protein 21 [K14554]
* 139944321: U3 small nucleolar RNA-associated protein 13 [K14555]
* 139947273: U3 small nucleolar RNA-associated protein 12 [K14556]
* 139943782: U3 small nucleolar RNA-associated protein 6 [K14557]
* 139936038: periodic tryptophan protein 2 [K14558]
* 139941418: U3 small nucleolar RNA-associated protein MPP10 [K14559]
* 139947937: U3 small nucleolar ribonucleoprotein protein IMP3 [K14560]
* 139954107: U3 small nucleolar ribonucleoprotein protein IMP4 [K14561]
* 139951540: rRNA 2'-O-methyltransferase fibrillarin [K14563; EC 2.1.1.-]
* 139939388: nucleolar protein 58 [K14565]
* 139938283: U3 small nucleolar RNA-associated protein 24 [K14566]
* 139947616: U3 small nucleolar RNA-associated protein 14 [K14567]
* 139950462: ribosome biogenesis protein BMS1 [K14569]
* 139945967: RNA exonuclease [K14570; EC 3.1.-.-]
* 139938849: ribosome biogenesis ATPase [K14571]
* 139946795: midasin [K14572]
* 139940060: nucleolar protein 4 [K14573]
* 139938980: ribosome maturation protein SDO1 [K14574]
* 139936533: ATPase family gene 2 protein homolog A [K14575]
* 139941454: adenylate kinase [K18532; EC 2.7.4.3]

This pathway is Ribosome biogenesis in eukaryotes - Asterias amurensis (Northern Pacific seastar).
KEGG pathway aamu03008
Class: Genetic Information Processing > Translation
